3-deoxy-D-manno-octulosonate biosynthesis in Brenneria corticis

Class: Carbohydrate biosynthesis. Proteins placed by automatic annotation (unreviewed entries).

Sub-pathway: 3-deoxy-D-manno-octulosonate from D-ribulose 5-phosphate
Step 2 of 3: 3-deoxy-8-phosphooctulonate synthase (EC 2.5.1.55). Genes: kdsA (DDT56_23830, A0A2U1TJB6)
  D-arabinose 5-phosphate + phosphoenolpyruvate + H2O = 3-deoxy-alpha-D-manno-2-octulosonate-8-phosphate + phosphate [RHEA:14053]
Step 3 of 3: 3-deoxy-manno-octulosonate-8-phosphatase (EC 3.1.3.45). Genes: kdsC (DDT56_16340, A0A2U1TUB5)
  3-deoxy-alpha-D-manno-2-octulosonate-8-phosphate + H2O = 3-deoxy-alpha-D-manno-oct-2-ulosonate + phosphate [RHEA:11500]
